Selenocysteinyl-tRNA(Sec) biosynthesis in Thioalkalivibrio halophilus

Class: Aminoacyl-tRNA biosynthesis. Proteins placed by automatic annotation (unreviewed entries).

Sub-pathway: L-seryl-tRNA(Sec) from L-serine and tRNA(Sec)
Step 1 of 1: serine--tRNA ligase (EC 6.1.1.11). Genes: serS (B1A74_08570, A0A1V2ZXR1)
  tRNA(Sec) + L-serine + ATP = L-seryl-tRNA(Sec) + AMP + diphosphate + H(+) [RHEA:42580]
  tRNA(Ser) + L-serine + ATP = L-seryl-tRNA(Ser) + AMP + diphosphate + H(+) [RHEA:12292]
